cyanate degradation

Organism: Oryza sativa japonica Nipponbare
Source: RiceCyc 3.0 (computationally predicted pathway/genome database)

Identifier: CYANCAT-PWY
Synonyms: cyanate catabolism
Pathway class: Nitrogen compounds
Expected taxonomic range: Bacteria
Evidence: computational

Steps:
1. HCO3- + cyanate => carbamate + CO2 (EC 4.3.99.1; 4.3.99.1-RXN)
   no enzyme is linked to this step in the database
2. H2O + CO2 => H2CO3 (EC 4.2.1.1; CARBODEHYDRAT-RXN)
   enzyme: retrotransposon protein, putative, Ty3-gypsy subclass, encoded by LOC_Os09g06160.1 (LOC_OS09G06160.1), LOC_Os09g09710.1 (LOC_OS09G09710.1), LOC_Os01g70750.1 (LOC_OS01G70750.1), LOC_Os08g17490.1 (LOC_OS08G17490.1), LOC_Os08g17940.1 (LOC_OS08G17940.1), LOC_Os08g19880.1 (LOC_OS08G19880.1), LOC_Os08g22750.1 (LOC_OS08G22750.1), LOC_Os08g28640.1 (LOC_OS08G28640.1), LOC_Os07g12070.1 (LOC_OS07G12070.1), LOC_Os07g24760.1 (LOC_OS07G24760.1), LOC_Os07g27730.1 (LOC_OS07G27730.1), LOC_Os07g45630.1 (LOC_OS07G45630.1), LOC_Os06g18940.1 (LOC_OS06G18940.1), LOC_Os06g22220.1 (LOC_OS06G22220.1), LOC_Os06g48140.1 (LOC_OS06G48140.1), LOC_Os01g48480.1 (LOC_OS01G48480.1), LOC_Os05g20280.1 (LOC_OS05G20280.1), LOC_Os05g26260.1 (LOC_OS05G26260.1), LOC_Os04g09460.1 (LOC_OS04G09460.1), LOC_Os04g13650.1 (LOC_OS04G13650.1), LOC_Os04g26710.1 (LOC_OS04G26710.1), LOC_Os02g05170.1 (LOC_OS02G05170.1), LOC_Os02g25110.1 (LOC_OS02G25110.1), LOC_Os02g29740.1 (LOC_OS02G29740.1), LOC_Os12g15050.1 (LOC_OS12G15050.1), LOC_Os12g22400.1 (LOC_OS12G22400.1), LOC_Os12g34730.1 (LOC_OS12G34730.1), LOC_Os11g03040.1 (LOC_OS11G03040.1), LOC_Os11g22510.1 (LOC_OS11G22510.1), LOC_Os11g22870.1 (LOC_OS11G22870.1), LOC_Os11g22930.1 (LOC_OS11G22930.1), LOC_Os11g27870.1 (LOC_OS11G27870.1), LOC_Os11g35910.1 (LOC_OS11G35910.1), LOC_Os11g41430.1 (LOC_OS11G41430.1), LOC_Os10g10110.1 (LOC_OS10G10110.1), LOC_Os10g13470.1 (LOC_OS10G13470.1), LOC_Os01g22830.1 (LOC_OS01G22830.1)
   enzyme: retrotransposon protein, putative, unclassified, encoded by LOC_Os01g29760.1 (LOC_OS01G29760.1), LOC_Os07g01970.1 (LOC_OS07G01970.1), LOC_Os07g31240.1 (LOC_OS07G31240.1), LOC_Os06g39020.1 (LOC_OS06G39020.1), LOC_Os11g26940.1 (LOC_OS11G26940.1)
   enzyme: carbonate dehydratase/ zinc ion binding protein, putative, expressed, encoded by LOC_Os09g28130.1 (LOC_OS09G28130.1)
   enzyme: carbonic anhydrase precursor, putative, expressed, encoded by LOC_Os09g28150.1 (LOC_OS09G28150.1)
   enzyme: carbonate dehydratase, encoded by LOC_Os09g28910.1 (LOC_OS09G28910.1), LOC_Os08g32750.1 (LOC_OS08G32750.1), LOC_Os08g32780.1 (LOC_OS08G32780.1), LOC_Os08g32840.1 (LOC_OS08G32840.1), LOC_Os08g36630.1 (LOC_OS08G36630.1), LOC_Os08g36680.1 (LOC_OS08G36680.1), LOC_Os01g45274.1 (LOC_OS01G45274.1), LOC_Os04g33660.1 (LOC_OS04G33660.1), LOC_Os02g33030.1 (LOC_OS02G33030.1)
   enzyme: retrotransposon protein, putative, Ty3-gypsy subclass, expressed, encoded by LOC_Os07g23030.1 (LOC_OS07G23030.1)
   enzyme: retrotransposon protein, putative, unclassified, expressed, encoded by LOC_Os01g45290.1 (LOC_OS01G45290.1)
   enzyme: expressed protein, encoded by LOC_Os06g40770.1 (LOC_OS06G40770.1)
   enzyme: carbonic anhydrase 12 precursor, putative, expressed, encoded by LOC_Os12g05730.1 (LOC_OS12G05730.1)
   enzyme: carbonate dehydratase/ zinc ion binding protein, putative, encoded by LOC_Os11g05510.1 (LOC_OS11G05510.1)
   enzyme: carbonic anhydrase, putative, expressed, encoded by LOC_Os11g05520.1 (LOC_OS11G05520.1)

Genes (59): LOC_Os09g06160.1, LOC_Os09g09710.1, LOC_Os01g29760.1, LOC_Os09g28130.1, LOC_Os09g28150.1, LOC_Os09g28910.1, LOC_Os01g70750.1, LOC_Os08g17490.1, LOC_Os08g17940.1, LOC_Os08g19880.1, LOC_Os08g22750.1, LOC_Os08g28640.1, LOC_Os08g32750.1, LOC_Os08g32780.1, LOC_Os08g32840.1, LOC_Os08g36630.1, LOC_Os08g36680.1, LOC_Os07g01970.1, LOC_Os07g12070.1, LOC_Os07g23030.1, LOC_Os07g24760.1, LOC_Os07g27730.1, LOC_Os07g31240.1, LOC_Os07g45630.1, LOC_Os06g18940.1, LOC_Os06g22220.1, LOC_Os01g45274.1, LOC_Os01g45290.1, LOC_Os06g39020.1, LOC_Os06g40770.1, LOC_Os06g48140.1, LOC_Os01g48480.1, LOC_Os05g20280.1, LOC_Os05g26260.1, LOC_Os04g09460.1, LOC_Os04g13650.1, LOC_Os04g26710.1, LOC_Os04g33660.1, LOC_Os02g05170.1, LOC_Os02g25110.1, LOC_Os02g29740.1, LOC_Os02g33030.1, LOC_Os12g05730.1, LOC_Os12g15050.1, LOC_Os12g22400.1, LOC_Os12g34730.1, LOC_Os11g03040.1, LOC_Os11g05510.1, LOC_Os11g05520.1, LOC_Os11g22510.1, LOC_Os11g22870.1, LOC_Os11g22930.1, LOC_Os11g26940.1, LOC_Os11g27870.1, LOC_Os11g35910.1, LOC_Os11g41430.1, LOC_Os10g10110.1, LOC_Os10g13470.1, LOC_Os01g22830.1
